# Protein homeostasis > proteolysis > metallopeptidase activities > aminopeptidase activities > M20-class IAA-amino acid hydrolase

Organism: Triticum aestivum
Source: MapMan bin assignment (PLAZA 5.0)

Genes assigned to this bin (31):
- LOC123040409 (IAA-amino acid hydrolase ILR1-like 8)
- LOC123040412 (IAA-amino acid hydrolase ILR1-like 8)
- LOC123046086 (IAA-amino acid hydrolase ILR1-like 5)
- LOC123046088 (IAA-amino acid hydrolase ILR1-like 5)
- LOC123048532 (IAA-amino acid hydrolase ILR1-like 8)
- LOC123051328 (IAA-amino acid hydrolase ILR1-like 8)
- LOC123051329 (IAA-amino acid hydrolase ILR1-like 8)
- LOC123053968 (IAA-amino acid hydrolase ILR1-like 5)
- LOC123053969 (IAA-amino acid hydrolase ILR1-like 5)
- LOC123061312 (IAA-amino acid hydrolase ILR1-like 1)
- LOC123069946 (IAA-amino acid hydrolase ILR1-like 1)
- LOC123070414 (IAA-amino acid hydrolase ILR1-like 2)
- LOC123082755 (IAA-amino acid hydrolase ILR1-like 4)
- LOC123087753 (IAA-amino acid hydrolase ILR1-like 4)
- LOC123102680 (IAA-amino acid hydrolase ILR1-like 7)
- LOC123103474 (IAA-amino acid hydrolase ILR1-like 9)
- LOC123110860 (IAA-amino acid hydrolase ILR1-like 7)
- LOC123111679 (IAA-amino acid hydrolase ILR1-like 9)
- LOC123114181 (IAA-amino acid hydrolase ILR1-like 4)
- LOC123117627 (IAA-amino acid hydrolase ILR1-like 3)
- LOC123121194 (IAA-amino acid hydrolase ILR1-like 9)
- LOC123123669 (IAA-amino acid hydrolase ILR1-like 4)
- LOC123148814 (IAA-amino acid hydrolase ILR1-like 6)
- LOC123159121 (IAA-amino acid hydrolase ILR1-like 6)
- LOC123166457 (IAA-amino acid hydrolase ILR1-like 6)
- LOC123187281 (IAA-amino acid hydrolase ILR1-like 8)
- LOC123189864 (IAA-amino acid hydrolase ILR1-like 5)
- LOC123189866 (IAA-amino acid hydrolase ILR1-like 5)
- LOC543167 (IAA-amino acid hydrolase ILR1-like 1)
- TraesCS3D03G0593300
- TraesCS5D03G0264500

Identifier: 19.4.5.6.6
Parent bin: Protein homeostasis > proteolysis > metallopeptidase activities > aminopeptidase activities
